Butanoate metabolism - Frigoribacterium sp. NBH87
KEGG pathway frn00650
Organism: Frigoribacterium sp. NBH87 (Prokaryotes > Bacteria > Actinomycetota > Frigoribacterium)
Genes are placed on KEGG's reference pathway by orthology. The organism may not use every step.
Class: Metabolism > Carbohydrate metabolism

Reactions
* Succinate <=> Fumarate. Quinone + Succinate <=> Hydroquinone + Fumarate (R02164, EC 1.3.5.1). Catalysed by succinate dehydrogenase flavoprotein subunit: F1C15_13935; succinate dehydrogenase iron-sulfur subunit: F1C15_13930; succinate dehydrogenase cytochrome b subunit: sdhC (F1C15_13945); succinate dehydrogenase membrane anchor subunit: F1C15_13940.
* Pyruvate => (S)-2-Acetolactate. (S)-2-Acetolactate + CO2 <=> 2 Pyruvate (R00226, EC 2.2.1.6). Catalysed by acetolactate synthase I/II/III large subunit: F1C15_14470; acetolactate synthase I/III small subunit: ilvN (F1C15_14475).
* (S)-3-Hydroxybutanoyl-CoA <=> Acetoacetyl-CoA. (S)-3-Hydroxybutanoyl-CoA + NAD+ <=> Acetoacetyl-CoA + NADH + H+ (R01975, EC 1.1.1.35). Catalysed by 3-hydroxyacyl-CoA dehydrogenase: F1C15_08210.
